Vitamins and Cofactor Biosynthesis in Cephaloticoccus primus CAG34
Subsystem of EMBL GEMs Cephaloticoccus primus CAG34, a genome-scale metabolic model of Cephaloticoccus primus CAG34. It holds 4 reactions and 4 genes.
The model file names no subsystems; reactions are grouped by the subsystem or pathway that their identifiers have in BiGG, VMH, KEGG or MetaCyc, so a group may be only a fragment of its pathway.

- D-4'-Phosphopantothenate + CTP + L-Cysteine -> N-((R)-4-Phosphopantothenoyl)-L-cysteine + CDP + H+ + Phosphate in the cytosol. Phosphopantothenate-cysteine ligase (EC 6.3.2.5), encoded by WP_068628257.1 or WP_082780711.1.
- 2 S-Adenosyl-L-methionine + Coproporphyrinogen III + 2 NADPH + 2 Ferredoxin (oxidized form 4:2) -> 2 CO2 + 2 5'-Deoxyadenosine + 2 H+ + 2 L-Methionine + 2 NADP+ + Protoporphyrinogen IX + 2 Ferredoxin (reduced form 4:2) in the cytosol. Oxygen Independent coproporphyrinogen-III oxidase, encoded by WP_082780901.1.
- 2-C-methyl-D-erythritol 2,4-cyclodiphosphate + H+ + Ferredoxin (reduced form 4:2) -> 1-hydroxy-2-methyl-2-(E)-butenyl 4-diphosphate + H2O + Ferredoxin (oxidized form 4:2) in the cytosol. 2C-methyl-D-erythritol 2,4 cyclodiphosphate dehydratase, no gene assigned.
- 3 FAD + Protoporphyrinogen IX -> 3 FADH2 + Protoporphyrin in the cytosol. Protoporphyrinogen oxidase (anaerobic, FAD), encoded by WP_082780881.1.

Genes: WP_082780901.1, WP_068628257.1, WP_082780711.1, WP_082780881.1